One subsystem of EMBL GEMs Lamprocystis purpurea DSM 4197, a genome-scale metabolic model of Lamprocystis purpurea DSM 4197: 163 reactions and 22 genes.
The model file names no subsystems; reactions are grouped by the subsystem or pathway that their identifiers have in BiGG, VMH, KEGG or MetaCyc, so a group may be only a fragment of its pathway.

1. Acyl-(acyl carrier protein):phosphate acyltransferase (C12:0)
   Dodecanoyl-ACP (n-C12:0ACP) + H+ + Phosphate → Acyl carrier protein + Dodecanoly-phosphate (n-C12:0)  (cytosol)
   Genes: WP_020506913.1 or (WP_020506913.1 and WP_020506917.1)

2. Acyl-phosphate:glycerol-3-phosphate acyltransferase (C12:0)
   Dodecanoly-phosphate (n-C12:0) + Glycerol 3-phosphate → 1-dodecanoyl-sn-glycerol 3-phosphate + H+ + Phosphate  (cytosol)
   Genes: WP_020507206.1

3. 1-tetradecanoyl-sn-glycerol 3-phosphate O-acyltransferase (n-C12:0), EC 2.3.1.51
   1-dodecanoyl-sn-glycerol 3-phosphate + Dodecanoyl-ACP (n-C12:0ACP) → Acyl carrier protein + 1,2-didodecanoyl-sn-glycerol 3-phosphate  (cytosol)
   Genes: WP_020506432.1 or WP_020507760.1

4. CDP-diacylglycerol synthetase (n-C12:0), EC 2.7.7.41
   CTP + H+ + 1,2-didodecanoyl-sn-glycerol 3-phosphate → CDP-1,2-didodecanoylglycerol + Diphosphate  (cytosol)
   Genes: WP_020503362.1 or WP_020503721.1

5. Phosphatidylglycerol synthase (n-C12:0), EC 2.7.8.5
   CDP-1,2-didodecanoylglycerol + Glycerol 3-phosphate → CMP + H+ + Phosphatidylglycerophosphate (didodecanoyl, n-C12:0)  (cytosol)
   Genes: WP_020505428.1 or WP_020505932.1 or WP_051088809.1

6. Phosphatidylglycerol phosphate phosphatase (n-C14:0), EC 3.1.3.27
   H2O + Phosphatidylglycerophosphate (didodecanoyl, n-C12:0) → Phosphatidylglycerol (didodecanoyl, n-C12:0) + Phosphate  (cytosol)
   Genes: WP_020503343.1

7. Phosphatidylserine syntase (n-C12:0), EC 2.7.8.8
   CDP-1,2-didodecanoylglycerol + L-Serine → CMP + H+ + Phosphatidylserine (didodecanoyl, n-C12:0)  (cytosol)
   Genes: WP_020505512.1

8. Phosphatidylserine decarboxylase (n-C12:0), EC 4.1.1.65
   H+ + Phosphatidylserine (didodecanoyl, n-C12:0) → CO2 + Phosphatidylethanolamine (didodecanoyl, n-C12:0)  (cytosol)
   Genes: WP_020508297.1

9. Phosphatidate phosphatase (n-C12:0)
   H2O + 1,2-didodecanoyl-sn-glycerol 3-phosphate → 1,2-Diacyl-sn-glycerol (didodecanoyl, n-C12:0) + Phosphate  (cytosol)

10. Diacylglycerol kinase (n-C12:0)
   1,2-Diacyl-sn-glycerol (didodecanoyl, n-C12:0) + ATP → ADP + H+ + 1,2-didodecanoyl-sn-glycerol 3-phosphate  (cytosol)
   Genes: WP_020507713.1

11. Acylphosphatase (C12:0)
   Dodecanoly-phosphate (n-C12:0) + H2O → Dodecanoate (n-C12:0) + 2 H+ + Phosphate  (cytosol)
   Genes: WP_026199490.1

12. 2-acyl-glycerophospho-ethanolamine acyltransferase (n-C12:0)
   2-Acyl-sn-glycero-3-phosphoethanolamine (n-C12:0) + ATP + Dodecanoate (n-C12:0) → AMP + Phosphatidylethanolamine (didodecanoyl, n-C12:0) + Diphosphate  (cytosol)
   Genes: WP_020503361.1 or WP_020505057.1

13. 2-acyl-glycerophospho-glycerol acyltransferase (n-C12:0)
   2-Acyl-sn-glycero-3-phosphoglycerol (n-C12:0) + ATP + Dodecanoate (n-C12:0) → AMP + Phosphatidylglycerol (didodecanoyl, n-C12:0) + Diphosphate  (cytosol)
   Genes: WP_020503361.1 or WP_020505057.1

14. Acyl-(acyl carrier protein):phosphate acyltransferase (C14:0)
   H+ + Myristoyl-ACP (n-C14:0ACP) + Phosphate → Acyl carrier protein + Tetradecanoyl-phosphate (n-C14:0)  (cytosol)
   Genes: WP_020506913.1 or (WP_020506913.1 and WP_020506917.1)

15. Acyl-phosphate:glycerol-3-phosphate acyltransferase (C14:0)
   Glycerol 3-phosphate + Tetradecanoyl-phosphate (n-C14:0) → 1-tetradecanoyl-sn-glycerol 3-phosphate + H+ + Phosphate  (cytosol)
   Genes: WP_020507206.1

16. 1-tetradecanoyl-sn-glycerol 3-phosphate O-acyltransferase (n-C14:0), EC 2.3.1.51
   1-tetradecanoyl-sn-glycerol 3-phosphate + Myristoyl-ACP (n-C14:0ACP) → Acyl carrier protein + 1,2-ditetradecanoyl-sn-glycerol 3-phosphate  (cytosol)
   Genes: WP_020506432.1 or WP_020507760.1

17. CDP-diacylglycerol synthetase (n-C14:0), EC 2.7.7.41
   CTP + H+ + 1,2-ditetradecanoyl-sn-glycerol 3-phosphate → CDP-1,2-ditetradecanoylglycerol + Diphosphate  (cytosol)
   Genes: WP_020503362.1

18. Phosphatidylglycerol synthase (n-C14:0)
   CDP-1,2-ditetradecanoylglycerol + Glycerol 3-phosphate → CMP + H+ + Phosphatidylglycerophosphate (ditetradecanoyl, n-C14:0)  (cytosol)
   Genes: WP_020505428.1 or WP_020505932.1

19. Phosphatidylglycerol phosphate phosphatase (n-C14:0)
   H2O + Phosphatidylglycerophosphate (ditetradecanoyl, n-C14:0) → Phosphatidylglycerol (ditetradecanoyl, n-C14:0) + Phosphate  (cytosol)
   Genes: WP_020503343.1

20. Phosphatidylserine syntase (n-C14:0)
   CDP-1,2-ditetradecanoylglycerol + L-Serine → CMP + H+ + Phosphatidylserine (ditetradecanoyl, n-C14:0)  (cytosol)

21. Phosphatidylserine decarboxylase (n-C14:0)
   H+ + Phosphatidylserine (ditetradecanoyl, n-C14:0) → CO2 + Phosphatidylethanolamine (ditetradecanoyl, n-C14:0)  (cytosol)

22. Phosphatidate phosphatase (n-C14:0)
   H2O + 1,2-ditetradecanoyl-sn-glycerol 3-phosphate → 1,2-Diacyl-sn-glycerol (ditetradecanoyl, n-C14:0) + Phosphate  (cytosol)

23. Diacylglycerol kinase (n-C14:0)
   1,2-Diacyl-sn-glycerol (ditetradecanoyl, n-C14:0) + ATP → ADP + H+ + 1,2-ditetradecanoyl-sn-glycerol 3-phosphate  (cytosol)
   Genes: WP_020507713.1

24. Acylphosphatase (C14:0)
   H2O + Tetradecanoyl-phosphate (n-C14:0) → 2 H+ + Phosphate + Tetradecanoate (n-C14:0)  (cytosol)
   Genes: WP_026199490.1

25. 2-acyl-glycerophospho-ethanolamine acyltransferase (n-C14:0)
   2-Acyl-sn-glycero-3-phosphoethanolamine (n-C14:0) + ATP + Tetradecanoate (n-C14:0) → AMP + Phosphatidylethanolamine (ditetradecanoyl, n-C14:0) + Diphosphate  (cytosol)
   Genes: WP_020503361.1 or WP_020505057.1

26. 2-acyl-glycerophospho-glycerol acyltransferase (n-C14:0)
   2-Acyl-sn-glycero-3-phosphoglycerol (n-C14:0) + ATP + Tetradecanoate (n-C14:0) → AMP + Phosphatidylglycerol (ditetradecanoyl, n-C14:0) + Diphosphate  (cytosol)
   Genes: WP_020503361.1 or WP_020505057.1

27. Acyl-(acyl carrier protein):phosphate acyltransferase (C14:1)
   H+ + Phosphate + Cis-tetradec-7-enoyl-[acyl-carrier protein] (n-C14:1) → Acyl carrier protein + Tetradecanoyl-phosphate (n-C14:1)  (cytosol)
   Genes: WP_020506913.1 or (WP_020506913.1 and WP_020506917.1)

28. Acyl-phosphate:glycerol-3-phosphate acyltransferase (C14:1)
   Glycerol 3-phosphate + Tetradecanoyl-phosphate (n-C14:1) → 1-tetradec-7-enoyl-sn-glycerol 3-phosphate + H+ + Phosphate  (cytosol)
   Genes: WP_020507206.1

29. 1-tetradec-7-enoyl-sn-glycerol 3-phosphate O-acyltransferase (n-C14:1), EC 2.3.1.51
   1-tetradec-7-enoyl-sn-glycerol 3-phosphate + Cis-tetradec-7-enoyl-[acyl-carrier protein] (n-C14:1) → Acyl carrier protein + 1,2-ditetradec-7-enoyl-sn-glycerol 3-phosphate  (cytosol)
   Genes: WP_020506432.1

30. CDP-diacylglycerol synthetase (n-C14:1), EC 2.7.7.41
   CTP + H+ + 1,2-ditetradec-7-enoyl-sn-glycerol 3-phosphate → CDP-1,2-ditetradec-7-enoylglycerol + Diphosphate  (cytosol)
   Genes: WP_020503362.1

31. Phosphatidylglycerol synthase (n-C14:1)
   CDP-1,2-ditetradec-7-enoylglycerol + Glycerol 3-phosphate → CMP + H+ + Phosphatidylglycerophosphate (ditetradec-7-enoyl, n-C14:1)  (cytosol)
   Genes: WP_020505428.1 or WP_020505932.1

32. Phosphatidylglycerol phosphate phosphatase (n-C14:1)
   H2O + Phosphatidylglycerophosphate (ditetradec-7-enoyl, n-C14:1) → Phosphatidylglycerol (ditetradec-7-enoyl, n-C14:1) + Phosphate  (cytosol)
   Genes: WP_020503343.1

33. Phosphatidylserine syntase (n-C14:1)
   CDP-1,2-ditetradec-7-enoylglycerol + L-Serine → CMP + H+ + Phosphatidylserine (ditetradec-7-enoyl, n-C14:1)  (cytosol)

34. Phosphatidylserine decarboxylase (n-C14:1)
   H+ + Phosphatidylserine (ditetradec-7-enoyl, n-C14:1) → CO2 + Phosphatidylethanolamine (ditetradec-7-enoyl, n-C14:1)  (cytosol)

35. Phosphatidate phosphatase (n-C14:1)
   H2O + 1,2-ditetradec-7-enoyl-sn-glycerol 3-phosphate → 1,2-Diacyl-sn-glycerol (ditetradec-7-enoyl, n-C14:1) + Phosphate  (cytosol)

36. Diacylglycerol kinase (n-C14:1)
   1,2-Diacyl-sn-glycerol (ditetradec-7-enoyl, n-C14:1) + ATP → ADP + H+ + 1,2-ditetradec-7-enoyl-sn-glycerol 3-phosphate  (cytosol)
   Genes: WP_020507713.1

37. Acylphosphatase (C14:1)
   H2O + Tetradecanoyl-phosphate (n-C14:1) → 2 H+ + Phosphate + Tetradecenoate (n-C14:1)  (cytosol)
   Genes: WP_026199490.1

38. 2-acyl-glycerophospho-ethanolamine acyltransferase (n-C14:1)
   2-Acyl-sn-glycero-3-phosphoethanolamine (n-C14:1) + ATP + Tetradecenoate (n-C14:1) → AMP + Phosphatidylethanolamine (ditetradec-7-enoyl, n-C14:1) + Diphosphate  (cytosol)
   Genes: WP_020503361.1 or WP_020505057.1

39. 2-acyl-glycerophospho-glycerol acyltransferase (n-C14:1)
   2-Acyl-sn-glycero-3-phosphoglycerol (n-C14:1) + ATP + Tetradecenoate (n-C14:1) → AMP + Phosphatidylglycerol (ditetradec-7-enoyl, n-C14:1) + Diphosphate  (cytosol)
   Genes: WP_020503361.1 or WP_020505057.1

40. Acyl-(acyl carrier protein):phosphate acyltransferase (C16:0)
   H+ + Palmitoyl-ACP (n-C16:0ACP) + Phosphate → Acyl carrier protein + Hexadecanoyl-phosphate (n-C16:0)  (cytosol)
   Genes: WP_020506913.1 or (WP_020506913.1 and WP_020506917.1)

41. Acyl-phosphate:glycerol-3-phosphate acyltransferase (C16:0)
   Glycerol 3-phosphate + Hexadecanoyl-phosphate (n-C16:0) → 1-hexadecanoyl-sn-glycerol 3-phosphate + H+ + Phosphate  (cytosol)
   Genes: WP_020507206.1

42. 1-hexadecanoyl-sn-glycerol 3-phosphate O-acyltransferase (n-C16:0), EC 2.3.1.51
   1-hexadecanoyl-sn-glycerol 3-phosphate + Palmitoyl-ACP (n-C16:0ACP) → Acyl carrier protein + 1,2-dihexadecanoyl-sn-glycerol 3-phosphate  (cytosol)
   Genes: WP_020506432.1 or WP_020507760.1

43. CDP-diacylglycerol synthetase (n-C16:0), EC 2.7.7.41
   CTP + H+ + 1,2-dihexadecanoyl-sn-glycerol 3-phosphate → CDP-1,2-dihexadecanoylglycerol + Diphosphate  (cytosol)
   Genes: WP_020503362.1 or WP_020503721.1

44. CDPPT160
   CDP-1,2-dihexadecanoylglycerol + Myo-Inositol → CMP + H+ + Phosphatidyl 1D myo inositol  (cytosol)

45. Phosphatidylglycerol synthase (n-C16:0), EC 2.7.8.5
   CDP-1,2-dihexadecanoylglycerol + Glycerol 3-phosphate → CMP + H+ + Phosphatidylglycerophosphate (dihexadecanoyl, n-C16:0)  (cytosol)
   Genes: WP_020505428.1 or WP_020505932.1 or WP_051088809.1

46. Phosphatidylglycerol phosphate phosphatase (n-C16:0), EC 3.1.3.27
   H2O + Phosphatidylglycerophosphate (dihexadecanoyl, n-C16:0) → Phosphatidylglycerol (dihexadecanoyl, n-C16:0) + Phosphate  (cytosol)
   Genes: WP_020503343.1

47. Phosphatidylserine syntase (n-C16:0), EC 2.7.8.8
   CDP-1,2-dihexadecanoylglycerol + L-Serine → CMP + H+ + Phosphatidylserine (dihexadecanoyl, n-C16:0)  (cytosol)
   Genes: WP_020505512.1

48. Phosphatidylserine decarboxylase (n-C16:0), EC 4.1.1.65
   H+ + Phosphatidylserine (dihexadecanoyl, n-C16:0) → CO2 + Phosphatidylethanolamine (dihexadecanoyl, n-C16:0)  (cytosol)
   Genes: WP_020508297.1

49. Acylphosphatase (C16:0)
   H2O + Hexadecanoyl-phosphate (n-C16:0) → 2 H+ + Hexadecanoate (n-C16:0) + Phosphate  (cytosol)
   Genes: WP_026199490.1

50. 2-acyl-glycerophospho-ethanolamine acyltransferase (n-C16:0), EC 2.3.1.40
   2-Acyl-sn-glycero-3-phosphoethanolamine (n-C16:0) + ATP + Hexadecanoate (n-C16:0) → AMP + Phosphatidylethanolamine (dihexadecanoyl, n-C16:0) + Diphosphate  (cytosol)
   Genes: WP_020503361.1 or WP_020505057.1

51. 2-acyl-glycerophospho-glycerol acyltransferase (n-C16:0)
   2-Acyl-sn-glycero-3-phosphoglycerol (n-C16:0) + ATP + Hexadecanoate (n-C16:0) → AMP + Phosphatidylglycerol (dihexadecanoyl, n-C16:0) + Diphosphate  (cytosol)
   Genes: WP_020503361.1 or WP_020505057.1

52. Acyl-(acyl carrier protein):phosphate acyltransferase (C16:1)
   H+ + Cis-hexadec-9-enoyl-[acyl-carrier protein] (n-C16:1) + Phosphate → Acyl carrier protein + Hexadecanoyl-phosphate (n-C16:1)  (cytosol)
   Genes: WP_020506913.1 or (WP_020506913.1 and WP_020506917.1)

53. Acyl-phosphate:glycerol-3-phosphate acyltransferase (C16:1)
   Glycerol 3-phosphate + Hexadecanoyl-phosphate (n-C16:1) → 1-hexadec-9-enoyl-sn-glycerol 3-phosphate + H+ + Phosphate  (cytosol)
   Genes: WP_020507206.1

54. 1-hexadec-7-enoyl-sn-glycerol 3-phosphate O-acyltransferase (n-C16:1), EC 2.3.1.51
   1-hexadec-9-enoyl-sn-glycerol 3-phosphate + Cis-hexadec-9-enoyl-[acyl-carrier protein] (n-C16:1) → Acyl carrier protein + 1,2-dihexadec-9-enoyl-sn-glycerol 3-phosphate  (cytosol)
   Genes: WP_020506432.1 or WP_020507760.1

55. CDP-diacylglycerol synthetase (n-C16:1), EC 2.7.7.41
   CTP + H+ + 1,2-dihexadec-9-enoyl-sn-glycerol 3-phosphate → CDP-1,2-dihexadec-9-enoylglycerol + Diphosphate  (cytosol)
   Genes: WP_020503362.1 or WP_020503721.1

56. Phosphatidylglycerol synthase (n-C16:1), EC 2.7.8.5
   CDP-1,2-dihexadec-9-enoylglycerol + Glycerol 3-phosphate → CMP + H+ + Phosphatidylglycerophosphate (dihexadec-9-enoyl, n-C16:1)  (cytosol)
   Genes: WP_020505428.1 or WP_020505932.1 or WP_051088809.1

57. Phosphatidylglycerol phosphate phosphatase (n-C16:1), EC 3.1.3.27
   H2O + Phosphatidylglycerophosphate (dihexadec-9-enoyl, n-C16:1) → Phosphatidylglycerol (dihexadec-9-enoyl, n-C16:1) + Phosphate  (cytosol)
   Genes: WP_020503343.1

58. Phosphatidylserine syntase (n-C16:1), EC 2.7.8.8
   CDP-1,2-dihexadec-9-enoylglycerol + L-Serine → CMP + H+ + Phosphatidylserine (dihexadec-9-enoyl, n-C16:1)  (cytosol)
   Genes: WP_020505512.1

59. Phosphatidylserine decarboxylase (n-C16:1), EC 4.1.1.65
   H+ + Phosphatidylserine (dihexadec-9-enoyl, n-C16:1) → CO2 + Phosphatidylethanolamine (dihexadec-9enoyl, n-C16:1)  (cytosol)
   Genes: WP_020508297.1

60. Acylphosphatase (C16:1)
   H2O + Hexadecanoyl-phosphate (n-C16:1) → 2 H+ + Hexadecenoate (n-C16:1) + Phosphate  (cytosol)
   Genes: WP_026199490.1

61. 2-acyl-glycerophospho-ethanolamine acyltransferase (n-C16:1)
   2-Acyl-sn-glycero-3-phosphoethanolamine (n-C16:1) + ATP + Hexadecenoate (n-C16:1) → AMP + Phosphatidylethanolamine (dihexadec-9enoyl, n-C16:1) + Diphosphate  (cytosol)
   Genes: WP_020503361.1 or WP_020505057.1

62. 2-acyl-glycerophospho-glycerol acyltransferase (n-C16:1)
   2-Acyl-sn-glycero-3-phosphoglycerol (n-C16:1) + ATP + Hexadecenoate (n-C16:1) → AMP + Phosphatidylglycerol (dihexadec-9-enoyl, n-C16:1) + Diphosphate  (cytosol)
   Genes: WP_020503361.1 or WP_020505057.1

63. Acyl-(acyl carrier protein):phosphate acyltransferase (C18:0)
   H+ + Octadecanoyl-ACP (n-C18:0ACP) + Phosphate → Acyl carrier protein + Octadecanoyl-phosphate (n-C18:0)  (cytosol)
   Genes: WP_020506913.1 or (WP_020506913.1 and WP_020506917.1)

64. Acyl-phosphate:glycerol-3-phosphate acyltransferase (C18:0)
   Glycerol 3-phosphate + Octadecanoyl-phosphate (n-C18:0) → 1-octadecanoyl-sn-glycerol 3-phosphate + H+ + Phosphate  (cytosol)
   Genes: WP_020507206.1

65. 1-octadecanoyl-sn-glycerol 3-phosphate O-acyltransferase (n-C18:0), EC 2.3.1.51
   1-octadecanoyl-sn-glycerol 3-phosphate + Octadecanoyl-ACP (n-C18:0ACP) → Acyl carrier protein + 1,2-dioctadecanoyl-sn-glycerol 3-phosphate  (cytosol)
   Genes: WP_020506432.1 or WP_020507760.1

66. CDP-diacylglycerol synthetase (n-C18:0), EC 2.7.7.41
   CTP + H+ + 1,2-dioctadecanoyl-sn-glycerol 3-phosphate → CDP-1,2-dioctadecanoylglycerol + Diphosphate  (cytosol)
   Genes: WP_020503362.1 or WP_020503721.1

67. Phosphatidylglycerol synthase (n-C18:0), EC 2.7.8.5
   CDP-1,2-dioctadecanoylglycerol + Glycerol 3-phosphate → CMP + H+ + Phosphatidylglycerophosphate (dioctadecanoyl, n-C18:0)  (cytosol)
   Genes: WP_020505428.1 or WP_020505932.1 or WP_051088809.1

68. Phosphatidylglycerol phosphate phosphatase (n-C18:0), EC 3.1.3.27
   H2O + Phosphatidylglycerophosphate (dioctadecanoyl, n-C18:0) → Phosphatidylglycerol (dioctadecanoyl, n-C18:0) + Phosphate  (cytosol)
   Genes: WP_020503343.1

69. Phosphatidylserine syntase (n-C18:0), EC 2.7.8.8
   CDP-1,2-dioctadecanoylglycerol + L-Serine → CMP + H+ + Phosphatidylserine (dioctadecanoyl, n-C18:0)  (cytosol)
   Genes: WP_020505512.1

70. Phosphatidylserine decarboxylase (n-C18:0), EC 4.1.1.65
   H+ + Phosphatidylserine (dioctadecanoyl, n-C18:0) → CO2 + Phosphatidylethanolamine (dioctadecanoyl, n-C18:0)  (cytosol)
   Genes: WP_020508297.1

71. Phosphatidate phosphatase (n-C18:0)
   H2O + 1,2-dioctadecanoyl-sn-glycerol 3-phosphate → 1,2-Diacyl-sn-glycerol (dioctadecanoyl, n-C18:0) + Phosphate  (cytosol)

72. Diacylglycerol kinase (n-C18:0)
   1,2-Diacyl-sn-glycerol (dioctadecanoyl, n-C18:0) + ATP → ADP + H+ + 1,2-dioctadecanoyl-sn-glycerol 3-phosphate  (cytosol)
   Genes: WP_020507713.1

73. Acylphosphatase (C18:0)
   H2O + Octadecanoyl-phosphate (n-C18:0) → 2 H+ + Octadecanoate (n-C18:0) + Phosphate  (cytosol)
   Genes: WP_026199490.1

74. 2-acyl-glycerophospho-ethanolamine acyltransferase (n-C18:0), EC 2.3.1.40
   2-Acyl-sn-glycero-3-phosphoethanolamine (n-C18:0) + ATP + Octadecanoate (n-C18:0) → AMP + Phosphatidylethanolamine (dioctadecanoyl, n-C18:0) + Diphosphate  (cytosol)
   Genes: WP_020503361.1 or WP_020505057.1

75. 2-acyl-glycerophospho-glycerol acyltransferase (n-C18:0)
   2-Acyl-sn-glycero-3-phosphoglycerol (n-C18:0) + ATP + Octadecanoate (n-C18:0) → AMP + Phosphatidylglycerol (dioctadecanoyl, n-C18:0) + Diphosphate  (cytosol)
   Genes: WP_020503361.1 or WP_020505057.1

76. Acyl-(acyl carrier protein):phosphate acyltransferase (C18:1)
   H+ + Cis-octadec-11-enoyl-[acyl-carrier protein] (n-C18:1) + Phosphate → Acyl carrier protein + Octadecanoyl-phosphate (n-C18:1)  (cytosol)
   Genes: WP_020506913.1 or (WP_020506913.1 and WP_020506917.1)

77. Acyl-phosphate:glycerol-3-phosphate acyltransferase (C18:1)
   Glycerol 3-phosphate + Octadecanoyl-phosphate (n-C18:1) → 1-octadec-11-enoyl-sn-glycerol 3-phosphate + H+ + Phosphate  (cytosol)
   Genes: WP_020507206.1

78. 1-octadec-7-enoyl-sn-glycerol 3-phosphate O-acyltransferase (n-C18:1), EC 2.3.1.51
   1-octadec-11-enoyl-sn-glycerol 3-phosphate + Cis-octadec-11-enoyl-[acyl-carrier protein] (n-C18:1) → Acyl carrier protein + 1,2-dioctadec-11-enoyl-sn-glycerol 3-phosphate  (cytosol)
   Genes: WP_020506432.1 or WP_020507760.1

79. CDP-diacylglycerol synthetase (n-C18:1), EC 2.7.7.41
   CTP + H+ + 1,2-dioctadec-11-enoyl-sn-glycerol 3-phosphate → CDP-1,2-dioctadec-11-enoylglycerol + Diphosphate  (cytosol)
   Genes: WP_020503362.1 or WP_020503721.1

80. Phosphatidylglycerol synthase (n-C18:1), EC 2.7.8.5
   CDP-1,2-dioctadec-11-enoylglycerol + Glycerol 3-phosphate → CMP + H+ + Phosphatidylglycerophosphate (dioctadec-11-enoyl, n-C18:1)  (cytosol)
   Genes: WP_020505428.1 or WP_020505932.1 or WP_051088809.1

81. Phosphatidylglycerol phosphate phosphatase (n-C18:1), EC 3.1.3.27
   H2O + Phosphatidylglycerophosphate (dioctadec-11-enoyl, n-C18:1) → Phosphatidylglycerol (dioctadec-11-enoyl, n-C18:1) + Phosphate  (cytosol)
   Genes: WP_020503343.1

82. Phosphatidylserine syntase (n-C18:1), EC 2.7.8.8
   CDP-1,2-dioctadec-11-enoylglycerol + L-Serine → CMP + H+ + Phosphatidylserine (dioctadec-11-enoyl, n-C18:1)  (cytosol)
   Genes: WP_020505512.1

83. Phosphatidylserine decarboxylase (n-C18:1), EC 4.1.1.65
   H+ + Phosphatidylserine (dioctadec-11-enoyl, n-C18:1) → CO2 + Phosphatidylethanolamine (dioctadec-11-enoyl, n-C18:1)  (cytosol)
   Genes: WP_020508297.1

84. Acylphosphatase (C18:1)
   H2O + Octadecanoyl-phosphate (n-C18:1) → 2 H+ + Octadecenoate (n-C18:1) + Phosphate  (cytosol)
   Genes: WP_026199490.1

85. 2-acyl-glycerophospho-ethanolamine acyltransferase (n-C18:1)
   2-Acyl-sn-glycero-3-phosphoethanolamine (n-C18:1) + ATP + Octadecenoate (n-C18:1) → AMP + Phosphatidylethanolamine (dioctadec-11-enoyl, n-C18:1) + Diphosphate  (cytosol)
   Genes: WP_020503361.1 or WP_020505057.1

86. 2-acyl-glycerophospho-glycerol acyltransferase (n-C18:1)
   2-Acyl-sn-glycero-3-phosphoglycerol (n-C18:1) + ATP + Octadecenoate (n-C18:1) → AMP + Phosphatidylglycerol (dioctadec-11-enoyl, n-C18:1) + Diphosphate  (cytosol)
   Genes: WP_020503361.1 or WP_020505057.1

87. Diacylglycerol kinase (n-C16:0), EC 2.7.1.107
   1,2-Diacyl-sn-glycerol (dihexadecanoyl, n-C16:0) + ATP → ADP + H+ + 1,2-dihexadecanoyl-sn-glycerol 3-phosphate  (cytosol)
   Genes: WP_020507713.1

88. Glycerol-3-phosphate dehydrogenase (NADP), EC 1.1.1.94
   Dihydroxyacetone phosphate + H+ + NADPH → Glycerol 3-phosphate + NADP+  (cytosol)
   Genes: WP_020506876.1

89. Glycerophosphodiester phosphodiesterase (Glycerophosphoethanolamine), EC 3.1.4.46
   Sn-Glycero-3-phosphoethanolamine + H2O → Ethanolamine + Glycerol 3-phosphate + H+  (cytosol)
   Genes: WP_026199208.1

90. Phosphatidylglycerol phosphate phosphatase (periplasm, n-C14:0), EC 3.1.3.27
   H2O + Phosphatidylglycerophosphate (didodecanoyl, n-C12:0) → Phosphatidylglycerol (didodecanoyl, n-C12:0) + Phosphate  (periplasm)
   Genes: WP_020503343.1

91. Cardiolipin synthase (periplasmic, n-C12:0)
   2 Phosphatidylglycerol (didodecanoyl, n-C12:0) ⇌ Cardiolipin (tetradodecanoyl, n-C12:0) + Glycerol  (periplasm)
   Genes: WP_020504180.1

92. Cardiolipin hydrolase (periplasm, n-C12:0)
   Cardiolipin (tetradodecanoyl, n-C12:0) + H2O → H+ + 1,2-didodecanoyl-sn-glycerol 3-phosphate + Phosphatidylglycerol (didodecanoyl, n-C12:0)  (periplasm)

93. Phospholipase A2 (phosphatidate, n-C12:0) (periplasm), EC 3.1.1.4
   H2O + 1,2-didodecanoyl-sn-glycerol 3-phosphate → 1-dodecanoyl-sn-glycerol 3-phosphate + Dodecanoate (n-C12:0) + H+  (periplasm)
   Genes: WP_020506045.1

94. Lysophospholipase L1 (2-acylglycerophosphotidate, n-C12:0) (periplasm), EC 3.1.1.5
   1-dodecanoyl-sn-glycerol 3-phosphate + H2O → Dodecanoate (n-C12:0) + Glycerol 3-phosphate + H+  (periplasm)
   Genes: WP_020508509.1

95. Phospholipase A1 (phosphatidylglycerol, n-C12:0) (periplasm)
   H2O + Phosphatidylglycerol (didodecanoyl, n-C12:0) → 2-Acyl-sn-glycero-3-phosphoglycerol (n-C12:0) + Dodecanoate (n-C12:0) + H+  (periplasm)
   Genes: WP_020506045.1

96. Phospholipase A2 (phosphatidylglycerol, n-C12:0) (periplasm)
   H2O + Phosphatidylglycerol (didodecanoyl, n-C12:0) → 1-Acyl-sn-glycero-3-phosphoglycerol (n-C12:0) + Dodecanoate (n-C12:0) + H+  (periplasm)
   Genes: WP_020506045.1

97. Lysophospholipase L1 (2-acylglycerophosphoglycerol, n-C12:0) (periplasm)
   1-Acyl-sn-glycero-3-phosphoglycerol (n-C12:0) + H2O → Dodecanoate (n-C12:0) + Glycerophosphoglycerol + H+  (periplasm)
   Genes: WP_020508509.1

98. Glycerophosphodiester phosphodiesterase (Glycerophosphoglycerol), EC 3.1.4.46
   Glycerophosphoglycerol + H2O → Glycerol + Glycerol 3-phosphate + H+  (periplasm)

99. Cardiolipin synthase (periplasmic, n-C16:0)
   2 Phosphatidylglycerol (dihexadecanoyl, n-C16:0) ⇌ Cardiolipin (tetrahexadecanoyl, n-C16:0) + Glycerol  (periplasm)
   Genes: WP_020504180.1

100. Cardiolipin hydrolase (periplasm, n-C16:0)
   Cardiolipin (tetrahexadecanoyl, n-C16:0) + H2O → H+ + 1,2-dihexadecanoyl-sn-glycerol 3-phosphate + Phosphatidylglycerol (dihexadecanoyl, n-C16:0)  (periplasm)

101. Phospholipase A2 (phosphatidate, n-C16:0) (periplasm), EC 3.1.1.4
   H2O + 1,2-dihexadecanoyl-sn-glycerol 3-phosphate → 1-hexadecanoyl-sn-glycerol 3-phosphate + H+ + Hexadecanoate (n-C16:0)  (periplasm)
   Genes: WP_020506045.1

102. Lysophospholipase L1 (2-acylglycerophosphotidate, n-C16:0) (periplasm), EC 3.1.1.5
   1-hexadecanoyl-sn-glycerol 3-phosphate + H2O → Glycerol 3-phosphate + H+ + Hexadecanoate (n-C16:0)  (periplasm)
   Genes: WP_020508509.1

103. Phospholipase A1 (phosphatidylglycerol, n-C16:0) (periplasm)
   H2O + Phosphatidylglycerol (dihexadecanoyl, n-C16:0) → 2-Acyl-sn-glycero-3-phosphoglycerol (n-C16:0) + H+ + Hexadecanoate (n-C16:0)  (periplasm)
   Genes: WP_020506045.1

104. Phospholipase A2 (phosphatidylglycerol, n-C16:0) (periplasm)
   H2O + Phosphatidylglycerol (dihexadecanoyl, n-C16:0) → 1-Acyl-sn-glycero-3-phosphoglycerol (n-C16:0) + H+ + Hexadecanoate (n-C16:0)  (periplasm)
   Genes: WP_020506045.1

105. Lysophospholipase L1 (2-acylglycerophosphoglycerol, n-C16:0) (periplasm)
   1-Acyl-sn-glycero-3-phosphoglycerol (n-C16:0) + H2O → Glycerophosphoglycerol + H+ + Hexadecanoate (n-C16:0)  (periplasm)
   Genes: WP_020508509.1

106. Cardiolipin synthase (periplasmic, n-C16:1)
   2 Phosphatidylglycerol (dihexadec-9-enoyl, n-C16:1) ⇌ Cardiolipin (tetrahexadec-9-enoyl, n-C16:1) + Glycerol  (periplasm)
   Genes: WP_020504180.1

107. Cardiolipin hydrolase (periplasm, n-C16:1)
   Cardiolipin (tetrahexadec-9-enoyl, n-C16:1) + H2O → H+ + 1,2-dihexadec-9-enoyl-sn-glycerol 3-phosphate + Phosphatidylglycerol (dihexadec-9-enoyl, n-C16:1)  (periplasm)

108. Phospholipase A2 (phosphatidate, n-C16:1) (periplasm)
   H2O + 1,2-dihexadec-9-enoyl-sn-glycerol 3-phosphate → 1-hexadec-9-enoyl-sn-glycerol 3-phosphate + H+ + Hexadecenoate (n-C16:1)  (periplasm)
   Genes: WP_020506045.1

109. Lysophospholipase L1 (2-acylglycerophosphotidate, n-C16:1) (periplasm)
   1-hexadec-9-enoyl-sn-glycerol 3-phosphate + H2O → Glycerol 3-phosphate + H+ + Hexadecenoate (n-C16:1)  (periplasm)
   Genes: WP_020508509.1

110. Phospholipase A1 (phosphatidylglycerol, n-C16:1) (periplasm)
   H2O + Phosphatidylglycerol (dihexadec-9-enoyl, n-C16:1) → 2-Acyl-sn-glycero-3-phosphoglycerol (n-C16:1) + H+ + Hexadecenoate (n-C16:1)  (periplasm)
   Genes: WP_020506045.1

111. Phospholipase A2 (phosphatidylglycerol, n-C16:1) (periplasm)
   H2O + Phosphatidylglycerol (dihexadec-9-enoyl, n-C16:1) → 1-Acyl-sn-glycero-3-phosphoglycerol (n-C16:1) + H+ + Hexadecenoate (n-C16:1)  (periplasm)
   Genes: WP_020506045.1

112. Lysophospholipase L1 (2-acylglycerophosphoglycerol, n-C16:1) (periplasm)
   1-Acyl-sn-glycero-3-phosphoglycerol (n-C16:1) + H2O → Glycerophosphoglycerol + H+ + Hexadecenoate (n-C16:1)  (periplasm)
   Genes: WP_020508509.1

113. Cardiolipin synthase (periplasmic, n-C18:0)
   2 Phosphatidylglycerol (dioctadecanoyl, n-C18:0) ⇌ Cardiolipin (tetraoctadecanoyl, n-C18:0) + Glycerol  (periplasm)
   Genes: WP_020504180.1

114. Cardiolipin hydrolase (periplasm, n-C18:0)
   Cardiolipin (tetraoctadecanoyl, n-C18:0) + H2O → H+ + 1,2-dioctadecanoyl-sn-glycerol 3-phosphate + Phosphatidylglycerol (dioctadecanoyl, n-C18:0)  (periplasm)

115. Phospholipase A2 (phosphatidate, n-C18:0) (periplasm), EC 3.1.1.4
   H2O + 1,2-dioctadecanoyl-sn-glycerol 3-phosphate → 1-octadecanoyl-sn-glycerol 3-phosphate + H+ + Octadecanoate (n-C18:0)  (periplasm)
   Genes: WP_020506045.1

116. Lysophospholipase L1 (2-acylglycerophosphotidate, n-C18:0) (periplasm), EC 3.1.1.5
   1-octadecanoyl-sn-glycerol 3-phosphate + H2O → Glycerol 3-phosphate + H+ + Octadecanoate (n-C18:0)  (periplasm)
   Genes: WP_020508509.1

117. Phospholipase A1 (phosphatidylglycerol, n-C18:0) (periplasm)
   H2O + Phosphatidylglycerol (dioctadecanoyl, n-C18:0) → 2-Acyl-sn-glycero-3-phosphoglycerol (n-C18:0) + H+ + Octadecanoate (n-C18:0)  (periplasm)
   Genes: WP_020506045.1

118. Phospholipase A2 (phosphatidylglycerol, n-C18:0) (periplasm)
   H2O + Phosphatidylglycerol (dioctadecanoyl, n-C18:0) → 1-Acyl-sn-glycero-3-phosphoglycerol (n-C18:0) + H+ + Octadecanoate (n-C18:0)  (periplasm)
   Genes: WP_020506045.1

119. Lysophospholipase L1 (2-acylglycerophosphoglycerol, n-C18:0) (periplasm)
   1-Acyl-sn-glycero-3-phosphoglycerol (n-C18:0) + H2O → Glycerophosphoglycerol + H+ + Octadecanoate (n-C18:0)  (periplasm)
   Genes: WP_020508509.1

120. Cardiolipin synthase (periplasmic, n-C18:1)
   2 Phosphatidylglycerol (dioctadec-11-enoyl, n-C18:1) ⇌ Cardiolipin (tetraoctadec-11-enoyl, n-C18:1) + Glycerol  (periplasm)
   Genes: WP_020504180.1

121. Cardiolipin hydrolase (periplasm, n-C18:1)
   Cardiolipin (tetraoctadec-11-enoyl, n-C18:1) + H2O → H+ + 1,2-dioctadec-11-enoyl-sn-glycerol 3-phosphate + Phosphatidylglycerol (dioctadec-11-enoyl, n-C18:1)  (periplasm)

122. Phospholipase A2 (phosphatidate, n-C18:1) (periplasm)
   H2O + 1,2-dioctadec-11-enoyl-sn-glycerol 3-phosphate → 1-octadec-11-enoyl-sn-glycerol 3-phosphate + H+ + Octadecenoate (n-C18:1)  (periplasm)
   Genes: WP_020506045.1

123. Lysophospholipase L1 (2-acylglycerophosphotidate, n-C18:1) (periplasm)
   1-octadec-11-enoyl-sn-glycerol 3-phosphate + H2O → Glycerol 3-phosphate + H+ + Octadecenoate (n-C18:1)  (periplasm)
   Genes: WP_020508509.1

124. Phospholipase A1 (phosphatidylglycerol, n-C18:1) (periplasm)
   H2O + Phosphatidylglycerol (dioctadec-11-enoyl, n-C18:1) → 2-Acyl-sn-glycero-3-phosphoglycerol (n-C18:1) + H+ + Octadecenoate (n-C18:1)  (periplasm)
   Genes: WP_020506045.1

125. Phospholipase A2 (phosphatidylglycerol, n-C18:1) (periplasm)
   H2O + Phosphatidylglycerol (dioctadec-11-enoyl, n-C18:1) → 1-Acyl-sn-glycero-3-phosphoglycerol (n-C18:1) + H+ + Octadecenoate (n-C18:1)  (periplasm)
   Genes: WP_020506045.1

126. Lysophospholipase L1 (2-acylglycerophosphoglycerol, n-C18:1) (periplasm)
   1-Acyl-sn-glycero-3-phosphoglycerol (n-C18:1) + H2O → Glycerophosphoglycerol + H+ + Octadecenoate (n-C18:1)  (periplasm)
   Genes: WP_020508509.1

127. Phosphatidylglycerol phosphate phosphatase (periplasm, n-C14:0)
   H2O + Phosphatidylglycerophosphate (ditetradecanoyl, n-C14:0) → Phosphatidylglycerol (ditetradecanoyl, n-C14:0) + Phosphate  (periplasm)
   Genes: WP_020503343.1

128. Phospholipase A1 (phosphatidylglycerol, n-C14:0) (periplasm)
   H2O + Phosphatidylglycerol (ditetradecanoyl, n-C14:0) → 2-Acyl-sn-glycero-3-phosphoglycerol (n-C14:0) + H+ + Tetradecanoate (n-C14:0)  (periplasm)
   Genes: WP_020506045.1

129. Phospholipase A2 (phosphatidylglycerol, n-C14:0) (periplasm)
   H2O + Phosphatidylglycerol (ditetradecanoyl, n-C14:0) → 1-Acyl-sn-glycero-3-phosphoglycerol (n-C14:0) + H+ + Tetradecanoate (n-C14:0)  (periplasm)
   Genes: WP_020506045.1

130. Lysophospholipase L1 (2-acylglycerophosphoglycerol, n-C14:0) (periplasm)
   1-Acyl-sn-glycero-3-phosphoglycerol (n-C14:0) + H2O → Glycerophosphoglycerol + H+ + Tetradecanoate (n-C14:0)  (periplasm)
   Genes: WP_020508509.1

131. Phosphatidylglycerol phosphate phosphatase (periplasm, n-C14:1)
   H2O + Phosphatidylglycerophosphate (ditetradec-7-enoyl, n-C14:1) → Phosphatidylglycerol (ditetradec-7-enoyl, n-C14:1) + Phosphate  (periplasm)
   Genes: WP_020503343.1

132. Phospholipase A1 (phosphatidylglycerol, n-C14:1) (periplasm)
   H2O + Phosphatidylglycerol (ditetradec-7-enoyl, n-C14:1) → 2-Acyl-sn-glycero-3-phosphoglycerol (n-C14:1) + H+ + Tetradecenoate (n-C14:1)  (periplasm)
   Genes: WP_020506045.1

133. Phospholipase A2 (phosphatidylglycerol, n-C14:1) (periplasm)
   H2O + Phosphatidylglycerol (ditetradec-7-enoyl, n-C14:1) → 1-Acyl-sn-glycero-3-phosphoglycerol (n-C14:1) + H+ + Tetradecenoate (n-C14:1)  (periplasm)
   Genes: WP_020506045.1

134. Lysophospholipase L1 (2-acylglycerophosphoglycerol, n-C14:1) (periplasm)
   1-Acyl-sn-glycero-3-phosphoglycerol (n-C14:1) + H2O → Glycerophosphoglycerol + H+ + Tetradecenoate (n-C14:1)  (periplasm)
   Genes: WP_020508509.1

135. Phosphatidylglycerol phosphate phosphatase (periplasm, n-C16:0), EC 3.1.3.27
   H2O + Phosphatidylglycerophosphate (dihexadecanoyl, n-C16:0) → Phosphatidylglycerol (dihexadecanoyl, n-C16:0) + Phosphate  (periplasm)
   Genes: WP_020503343.1

136. Phosphatidylglycerol phosphate phosphatase (periplasm, n-C16:1), EC 3.1.3.27
   H2O + Phosphatidylglycerophosphate (dihexadec-9-enoyl, n-C16:1) → Phosphatidylglycerol (dihexadec-9-enoyl, n-C16:1) + Phosphate  (periplasm)
   Genes: WP_020503343.1

137. Phosphatidylglycerol phosphate phosphatase (periplasm, n-C18:0), EC 3.1.3.27
   H2O + Phosphatidylglycerophosphate (dioctadecanoyl, n-C18:0) → Phosphatidylglycerol (dioctadecanoyl, n-C18:0) + Phosphate  (periplasm)
   Genes: WP_020503343.1

138. Phosphatidylglycerol phosphate phosphatase (periplasm, n-C18:1), EC 3.1.3.27
   H2O + Phosphatidylglycerophosphate (dioctadec-11-enoyl, n-C18:1) → Phosphatidylglycerol (dioctadec-11-enoyl, n-C18:1) + Phosphate  (periplasm)
   Genes: WP_020503343.1

139. Phospholipase A1 (phosphatidylethanolamine, n-C12:0) (periplasm)
   H2O + Phosphatidylethanolamine (didodecanoyl, n-C12:0) → 2-Acyl-sn-glycero-3-phosphoethanolamine (n-C12:0) + Dodecanoate (n-C12:0) + H+  (periplasm)
   Genes: WP_020506045.1

140. Phospholipase A1 (phosphatidylethanolamine, n-C14:0) (periplasm)
   H2O + Phosphatidylethanolamine (ditetradecanoyl, n-C14:0) → 2-Acyl-sn-glycero-3-phosphoethanolamine (n-C14:0) + H+ + Tetradecanoate (n-C14:0)  (periplasm)
   Genes: WP_020506045.1

141. Phospholipase A1 (phosphatidylethanolamine, n-C14:1) (periplasm)
   H2O + Phosphatidylethanolamine (ditetradec-7-enoyl, n-C14:1) → 2-Acyl-sn-glycero-3-phosphoethanolamine (n-C14:1) + H+ + Tetradecenoate (n-C14:1)  (periplasm)
   Genes: WP_020506045.1

142. Phospholipase A1 (phosphatidylethanolamine, n-C16:0) (periplasm), EC 3.1.1.32
   H2O + Phosphatidylethanolamine (dihexadecanoyl, n-C16:0) → 2-Acyl-sn-glycero-3-phosphoethanolamine (n-C16:0) + H+ + Hexadecanoate (n-C16:0)  (periplasm)
   Genes: WP_020506045.1

143. Phospholipase A1 (phosphatidylethanolamine, n-C16:1) (periplasm)
   H2O + Phosphatidylethanolamine (dihexadec-9enoyl, n-C16:1) → 2-Acyl-sn-glycero-3-phosphoethanolamine (n-C16:1) + H+ + Hexadecenoate (n-C16:1)  (periplasm)
   Genes: WP_020506045.1

144. Phospholipase A1 (phosphatidylethanolamine, n-C18:0) (periplasm), EC 3.1.1.32
   H2O + Phosphatidylethanolamine (dioctadecanoyl, n-C18:0) → 2-Acyl-sn-glycero-3-phosphoethanolamine (n-C18:0) + H+ + Octadecanoate (n-C18:0)  (periplasm)
   Genes: WP_020506045.1

145. Phospholipase A1 (phosphatidylethanolamine, n-C18:1) (periplasm)
   H2O + Phosphatidylethanolamine (dioctadec-11-enoyl, n-C18:1) → 2-Acyl-sn-glycero-3-phosphoethanolamine (n-C18:1) + H+ + Octadecenoate (n-C18:1)  (periplasm)
   Genes: WP_020506045.1

146. Phospholipase A2 (phosphatidate, n-C14:0) (periplasm), EC 3.1.1.4
   H2O + 1,2-ditetradecanoyl-sn-glycerol 3-phosphate → 1-tetradecanoyl-sn-glycerol 3-phosphate + H+ + Tetradecanoate (n-C14:0)  (periplasm)
   Genes: WP_020506045.1

147. Lysophospholipase L1 (2-acylglycerophosphotidate, n-C14:0) (periplasm), EC 3.1.1.5
   1-tetradecanoyl-sn-glycerol 3-phosphate + H2O → Glycerol 3-phosphate + H+ + Tetradecanoate (n-C14:0)  (periplasm)
   Genes: WP_020508509.1

148. Phospholipase A2 (phosphatidate, n-C14:1) (periplasm), EC 3.1.1.4
   H2O + 1,2-ditetradec-7-enoyl-sn-glycerol 3-phosphate → 1-tetradec-7-enoyl-sn-glycerol 3-phosphate + H+ + Tetradecenoate (n-C14:1)  (periplasm)
   Genes: WP_020506045.1

149. Lysophospholipase L1 (2-acylglycerophosphotidate, n-C14:1) (periplasm), EC 3.1.1.5
   1-tetradec-7-enoyl-sn-glycerol 3-phosphate + H2O → Glycerol 3-phosphate + H+ + Tetradecenoate (n-C14:1)  (periplasm)
   Genes: WP_020508509.1

150. Phospholipase A2 (phosphatidylethanolamine, n-C12:0) (periplasm)
   H2O + Phosphatidylethanolamine (didodecanoyl, n-C12:0) → 1-Acyl-sn-glycero-3-phosphoethanolamine (n-C12:0) + Dodecanoate (n-C12:0) + H+  (periplasm)
   Genes: WP_020506045.1

151. Lysophospholipase L1 (2-acylglycerophosphoethanolamine, n-C12:0) (periplasm)
   1-Acyl-sn-glycero-3-phosphoethanolamine (n-C12:0) + H2O → Dodecanoate (n-C12:0) + Sn-Glycero-3-phosphoethanolamine + H+  (periplasm)
   Genes: WP_020508509.1

152. Phospholipase A2 (phosphatidylethanolamine, n-C14:0) (periplasm)
   H2O + Phosphatidylethanolamine (ditetradecanoyl, n-C14:0) → 1-Acyl-sn-glycero-3-phosphoethanolamine (n-C14:0) + H+ + Tetradecanoate (n-C14:0)  (periplasm)
   Genes: WP_020506045.1

153. Lysophospholipase L1 (2-acylglycerophosphoethanolamine, n-C14:0) (periplasm)
   1-Acyl-sn-glycero-3-phosphoethanolamine (n-C14:0) + H2O → Sn-Glycero-3-phosphoethanolamine + H+ + Tetradecanoate (n-C14:0)  (periplasm)
   Genes: WP_020508509.1

154. Phospholipase A2 (phosphatidylethanolamine, n-C14:1) (periplasm)
   H2O + Phosphatidylethanolamine (ditetradec-7-enoyl, n-C14:1) → 1-Acyl-sn-glycero-3-phosphoethanolamine (n-C14:1) + H+ + Tetradecenoate (n-C14:1)  (periplasm)
   Genes: WP_020506045.1

155. Lysophospholipase L1 (2-acylglycerophosphoethanolamine, n-C14:1) (periplasm)
   1-Acyl-sn-glycero-3-phosphoethanolamine (n-C14:1) + H2O → Sn-Glycero-3-phosphoethanolamine + H+ + Tetradecenoate (n-C14:1)  (periplasm)
   Genes: WP_020508509.1

156. Phospholipase A2 (phosphatidylethanolamine, n-C16:0) (periplasm)
   H2O + Phosphatidylethanolamine (dihexadecanoyl, n-C16:0) → 1-Acyl-sn-glycero-3-phosphoethanolamine (n-C16:0) + H+ + Hexadecanoate (n-C16:0)  (periplasm)
   Genes: WP_020506045.1

157. Lysophospholipase L1 (2-acylglycerophosphoethanolamine, n-C16:0) (periplasm)
   1-Acyl-sn-glycero-3-phosphoethanolamine (n-C16:0) + H2O → Sn-Glycero-3-phosphoethanolamine + H+ + Hexadecanoate (n-C16:0)  (periplasm)
   Genes: WP_020508509.1

158. Phospholipase A2 (phosphatidylethanolamine, n-C16:1) (periplasm)
   H2O + Phosphatidylethanolamine (dihexadec-9enoyl, n-C16:1) → 1-Acyl-sn-glycero-3-phosphoethanolamine (n-C16:1) + H+ + Hexadecenoate (n-C16:1)  (periplasm)
   Genes: WP_020506045.1

159. Lysophospholipase L1 (2-acylglycerophosphoethanolamine, n-C16:1) (periplasm)
   1-Acyl-sn-glycero-3-phosphoethanolamine (n-C16:1) + H2O → Sn-Glycero-3-phosphoethanolamine + H+ + Hexadecenoate (n-C16:1)  (periplasm)
   Genes: WP_020508509.1

160. Phospholipase A2 (phosphatidylethanolamine, n-C18:0) (periplasm)
   H2O + Phosphatidylethanolamine (dioctadecanoyl, n-C18:0) → 1-Acyl-sn-glycero-3-phosphoethanolamine (n-C18:0) + H+ + Octadecanoate (n-C18:0)  (periplasm)
   Genes: WP_020506045.1

161. Lysophospholipase L1 (2-acylglycerophosphoethanolamine, n-C18:0) (periplasm)
   1-Acyl-sn-glycero-3-phosphoethanolamine (n-C18:0) + H2O → Sn-Glycero-3-phosphoethanolamine + H+ + Octadecanoate (n-C18:0)  (periplasm)
   Genes: WP_020508509.1

162. Phospholipase A2 (phosphatidylethanolamine, n-C18:1) (periplasm)
   H2O + Phosphatidylethanolamine (dioctadec-11-enoyl, n-C18:1) → 1-Acyl-sn-glycero-3-phosphoethanolamine (n-C18:1) + H+ + Octadecenoate (n-C18:1)  (periplasm)
   Genes: WP_020506045.1

163. Lysophospholipase L1 (2-acylglycerophosphoethanolamine, n-C18:1) (periplasm)
   1-Acyl-sn-glycero-3-phosphoethanolamine (n-C18:1) + H2O → Sn-Glycero-3-phosphoethanolamine + H+ + Octadecenoate (n-C18:1)  (periplasm)
   Genes: WP_020508509.1

Subsystem: Glycerophospholipid metabolism